Organism: Aeropyrum pernix K1, genome GCF_000011125.1 (Crenarchaeota); 5 of 16 orthologous groups of one pathway present.

- RsmA, 16S rRNA A1518 and A1519 N6-dimethyltransferase RsmA/KsgA/DIM1 (COG0030; EC 2.1.1.182): APE_RS02100 (WP_010865830.1, 277 aa)
  adenosine(1518)/adenosine(1519) in 16S rRNA + 4 S-adenosyl-L-methionine = N(6)-dimethyladenosine(1518)/N(6)-dimethyladenosine(1519) in 16S rRNA + 4 S-adenosyl-L-homocysteine + 4 H(+)
- RsmB, 16S rRNA C967 or C1407 C5-methylase, RsmB/RsmF family (COG0144; EC 2.1.1.176): APE_RS01960 (WP_010865804.1, 352 aa), APE_RS03860 (WP_010866171.1, 388 aa), APE_RS08255 (WP_010867026.1, 451 aa)
  cytidine(967) in 16S rRNA + S-adenosyl-L-methionine = 5-methylcytidine(967) in 16S rRNA + S-adenosyl-L-homocysteine + H(+)
- IMP4, rRNA maturation protein Rpf1 (COG2136): APE_RS04870 (WP_148679053.1, 196 aa)
- Nop10, rRNA maturation protein Nop10 (COG2260): APE_RS01615 (WP_010865739.1, 58 aa)
- GAR1, rRNA processing protein Gar1 (COG3277): APE_RS02840 (WP_010865972.1, 133 aa)
Not found in this genome: RsmC (COG2813), RsmD (COG0742), RsmE (COG1385), RsmG (COG0357), RmsH (COG0275), RsmI (COG0313), RimM (COG0806), RsuA (COG1187), YbeY (COG0319), Tsr3 (COG2042), RlmE (COG0293)

Pathway or system: 16S rRNA modification.
